Polypeptide chain elongation in Kolteria novifilia

Class: Protein biosynthesis. Proteins placed by automatic annotation (unreviewed entries).

Other members. Genes: efp (Pan216_55680, A0A518BCJ2)
